# Photosynthesis > calvin cycle > NADPH-dependent malate dehydrogenase

Organism: Oryza sativa ssp. indica
Source: MapMan bin assignment (PLAZA 5.0)

Genes assigned to this bin (1):
- OsR498G0816616900.01

Identifier: 1.2.12
Parent bin: Photosynthesis > calvin cycle
